Organism: Helicobacter felis ATCC 49179. Proteins placed by automatic annotation (unreviewed entries).

Sub-pathway: L-leucine from 3-methyl-2-oxobutanoate
Step 4 of 4: branched-chain-amino-acid transaminase (EC 2.6.1.42). Genes: ilvE (Hfelis_13670, E7AA32)
  L-isoleucine + 2-oxoglutarate = (S)-3-methyl-2-oxopentanoate + L-glutamate [RHEA:24801]
  L-valine + 2-oxoglutarate = 3-methyl-2-oxobutanoate + L-glutamate [RHEA:24813]
  L-leucine + 2-oxoglutarate = 4-methyl-2-oxopentanoate + L-glutamate [RHEA:18321]

Pathway: L-leucine biosynthesis (amino-acid biosynthesis) in Helicobacter felis ATCC 49179.
